Malonyl-CoA biosynthesis in Chryseobacterium oranimense

Class: Lipid metabolism. Proteins placed by automatic annotation (unreviewed entries).

Sub-pathway: malonyl-CoA from acetyl-CoA
Step 1 of 1: biotin carboxylase (EC 6.3.4.14). Genes: SAMN05421866_4277 (A0A1M5X0L1)
  N(6)-biotinyl-L-lysyl-[protein] + hydrogencarbonate + ATP = N(6)-carboxybiotinyl-L-lysyl-[protein] + ADP + phosphate + H(+) [RHEA:13501]
Step 1 of 1: acetyl-CoA carboxytransferase (EC 2.1.3.15). Genes: accD (SAMN05421866_2022, A0A1M5Q0P9), accA (SAMN05421866_4266, A0A1M5X017)
  N(6)-carboxybiotinyl-L-lysyl-[protein] + acetyl-CoA = N(6)-biotinyl-L-lysyl-[protein] + malonyl-CoA [RHEA:54728]
